DTDP-L-rhamnose biosynthesis in Cloacibacillus porcorum

Class: Carbohydrate biosynthesis. Proteins placed by automatic annotation (unreviewed entries).

Other members. Genes: BED41_13425 (A0A1B2I8N9)
